One subsystem of AGORA2 Lactobacillus mucosae LM1, a genome-scale metabolic model of Lactobacillus mucosae LM1, version 2.01: 18 reactions and 23 genes.
Reactions are grouped by the subsystem they have in other AGORA2 strains.

1. cysteine synthase (Thiosulfate), EC 2.5.1.47
   O-Acetyl-L-serine + Reduced thioredoxin + thiosulfate(2-) ⇌ Acetate + L-cysteine + H+ + Sulfite + Oxidized thioredoxin  (cytoplasm)
   Genes: 1130798.3.peg.451

2. Cysteine Desulfhydrase, EC 4.4.1.1
   L-cysteine + H2O → Hydrogen sulfide + Ammonium + Pyruvate  (cytoplasm)
   Genes: g.24465.CDS.203

3. cysteine synthase, EC 2.5.1.47
   O-Acetyl-L-serine + Hydrogen sulfide → Acetate + L-cysteine + H+  (cytoplasm)
   Genes: 1130798.3.451_5.peg

4. O-Acetyl-L-homoserine succinate-lyase (adding cysteine), EC 2.5.1.48
   O-Acetyl-L-homoserine + L-cysteine → Acetate + L-cystathionine + H+  (cytoplasm)
   Genes: 1130798.3.995.peg

5. Cystathionine G-Lyase, EC 4.4.1.1
   L-cystathionine + H2O → 2-Oxobutanoate + L-cysteine + Ammonium  (cytoplasm)
   Genes: g.24465.CDS.203

6. O-succinylhomoserine lyase reversible, EC 4.2.99.9
   L-cysteine + O-Succinyl-L-homoserine ⇌ L-cystathionine + H+ + Succinate  (cytoplasm)
   Genes: 1130798.3.peg.995

7. O-succinylhomoserine lyase (H2S), irreversible, EC 4.2.99.9
   Hydrogen sulfide + O-Succinyl-L-homoserine → H+ + L-homocysteine + Succinate  (cytoplasm)
   Genes: 1130798.3.peg.995

8. Cystathionine Beta-Synthase, EC 4.2.1.22
   L-homocysteine + L-serine → L-cystathionine + H2O  (cytoplasm)
   Genes: 1130798.3.451_5.peg

9. homocysteine S-methyltransferase, EC 2.1.1.10
   S-Adenosyl-L-methionine + L-homocysteine → S-Adenosyl-L-homocysteine + H+ + L-methionine  (cytoplasm)
   Genes: 1130798.3.137.peg

10. S-adenosylhomocysteine nucleosidase reversible, EC 3.2.2.9
   S-Adenosyl-L-homocysteine + H2O ⇌ Adenine + S-Ribosyl-L-homocysteine  (cytoplasm)
   Genes: g.24465.CDS.273 and g.24465.CDS.273

11. S-ribosylhomocysteine cleavage enzyme, EC 4.4.1.21
   S-Ribosyl-L-homocysteine → 4,5-dihydroxy-2,3-pentanedione + L-homocysteine  (cytoplasm)
   Genes: g.24465.CDS.1831

12. Homocysteine Methyltransferase, EC 2.1.1.10
   L-homocysteine + S-Methyl-L-methionine → H+ + 2 L-methionine  (cytoplasm)
   Genes: g.24465.CDS.530

13. Methionine Adenosyltransferase, EC 2.5.1.6
   ATP + H2O + L-methionine → S-Adenosyl-L-methionine + phosphate + Diphosphate  (cytoplasm)
   Genes: g.24465.CDS.1673

14. L-methionine-S-oxide reductase, reversible, EC 1.8.4.13, 1.8.4.14
   L-Methionine Sulfoxide + Reduced thioredoxin ⇌ H2O + L-methionine + Oxidized thioredoxin  (cytoplasm)
   Genes: g.24465.CDS.532

15. 5 methyltetrahydropteroyltriglutamate homocysteine S methyltransferase, EC 2.1.1.14
   5 Methyltetrahydropteroyltri L glutamate + L-homocysteine → L-methionine + Tetrahydropteroyltri L glutamate  (cytoplasm)
   Genes: 1130798.3.17_20.peg or 1130798.3.651_20.peg

16. homoserine O-succinyltransferase, EC 2.3.1.46
   L-homoserine + Succinyl-CoA → CoA + O-Succinyl-L-homoserine  (cytoplasm)
   Genes: 1130798.3.1171.peg or 1130798.3.452.peg

17. O-succinylhomoserine lyase (elimination)
   H2O + O-Succinyl-L-homoserine → 2-Oxobutanoate + H+ + Ammonium + Succinate  (cytoplasm)
   Genes: g.24465.CDS.415

18. 3-Mercaptolactate:NAD+ Oxidoreductase, EC 1.1.1.27
   3-Mercaptolactate + NAD+ ⇌ H+ + 3-mercaptopyruvate + NADH  (cytoplasm)
   Genes: g.24465.CDS.200 or g.24465.CDS.1792 or g.24465.CDS.1700 or g.24465.CDS.1834 or g.24465.CDS.702 or g.24465.CDS.254 or g.24465.CDS.1344

Subsystem: Methionine and cysteine metabolism